MapMan bin: External stimuli response > pathogen > effector-triggered immunity (ETI) network > regulatory protein (NDR1)
Species: Cucumis sativus L.
Database: MapMan bin assignment (PLAZA 5.0)
Identifier: 26.9.2.3
Parent bin: External stimuli response > pathogen > effector-triggered immunity (ETI) network

Genes assigned to this bin (1):
- CsaV3_3G023120
